Organism: Streptomyces sparsogenes DSM 40356. Proteins placed by automatic annotation (unreviewed entries).

Sub-pathway: 4-amino-2-methyl-5-diphosphomethylpyrimidine from 5-amino-1-(5-phospho-D-ribosyl)imidazole
Step 2 of 3: hydroxymethylpyrimidine kinase (EC 2.7.1.49); phosphooxymethylpyrimidine kinase (EC 2.7.4.7). Genes: SPAR_05365 (A0A1R1SQF6)
  4-amino-5-hydroxymethyl-2-methylpyrimidine + ATP = 4-amino-2-methyl-5-(phosphooxymethyl)pyrimidine + ADP + H(+) [RHEA:23096]
  4-amino-2-methyl-5-(phosphooxymethyl)pyrimidine + ATP = 4-amino-2-methyl-5-(diphosphooxymethyl)pyrimidine + ADP [RHEA:19893]

Sub-pathway: thiamine phosphate from 4-amino-2-methyl-5-diphosphomethylpyrimidine and 4-methyl-5-(2-phosphoethyl)-thiazole
Step 1 of 1: thiamine phosphate synthase (EC 2.5.1.3). Genes: thiE (SPAR_19678, A0A1R1SHM3)
  4-methyl-5-(2-phosphooxyethyl)-thiazole + 4-amino-2-methyl-5-(diphosphooxymethyl)pyrimidine + H(+) = thiamine phosphate + diphosphate [RHEA:22328]
  2-[(2R,5Z)-2-carboxy-4-methylthiazol-5(2H)-ylidene]ethyl phosphate + 4-amino-2-methyl-5-(diphosphooxymethyl)pyrimidine + 2 H(+) = thiamine phosphate + CO2 + diphosphate [RHEA:47844]
  2-(2-carboxy-4-methylthiazol-5-yl)ethyl phosphate + 4-amino-2-methyl-5-(diphosphooxymethyl)pyrimidine + 2 H(+) = thiamine phosphate + CO2 + diphosphate [RHEA:47848]

Sub-pathway: thiamine diphosphate from thiamine phosphate
Step 1 of 1: thiamine-phosphate kinase (EC 2.7.4.16). Genes: thiL (SPAR_05370, A0A1R1SQG6)
  thiamine phosphate + ATP = thiamine diphosphate + ADP [RHEA:15913]

Not placed at a step:
Member: glycine oxidase (EC 1.4.3.19). Genes: SPAR_19663 (A0A1R1SHH1)
  glycine + O2 + H2O = glyoxylate + H2O2 + NH4(+) [RHEA:11532]
Member: phosphomethylpyrimidine synthase (EC 4.1.99.17). Genes: thiC (SPAR_14359, A0A1R1SKL8)
  5-amino-1-(5-phospho-beta-D-ribosyl)imidazole + S-adenosyl-L-methionine = 4-amino-2-methyl-5-(phosphooxymethyl)pyrimidine + CO + 5'-deoxyadenosine + formate + L-methionine + 3 H(+) [RHEA:24840]
Member: thiazole synthase (EC 2.8.1.10). Genes: thiG (SPAR_19653, A0A1R1SHA6)
  [ThiS sulfur-carrier protein]-C-terminal-Gly-aminoethanethioate + 2-iminoacetate + 1-deoxy-D-xylulose 5-phosphate = [ThiS sulfur-carrier protein]-C-terminal Gly-Gly + 2-[(2R,5Z)-2-carboxy-4-methylthiazol-5(2H)-ylidene]ethyl phosphate + 2 H2O + H(+) [RHEA:26297]

Pathway: thiamine diphosphate biosynthesis (cofactor biosynthesis) in Streptomyces sparsogenes DSM 40356.
